XMP biosynthesis via de novo pathway in Bacillus licheniformis DSM 13 = ATCC 14580

Class: Purine metabolism. Proteins placed by automatic annotation (unreviewed entries).

Sub-pathway: XMP from IMP
Step 1 of 1: IMP dehydrogenase (EC 1.1.1.205). Genes: guaB (BL02350, Q65PL4)
  IMP + NAD(+) + H2O = XMP + NADH + H(+) [RHEA:11708]
